TCA cycle, glyoxylate bypass in Quatrionicoccus australiensis D9

Genome GCF_020510525.1 (Betaproteobacteria); 2 of 2 orthologous groups present.

- AceA, Isocitrate lyase (COG2224; EC 4.1.3.1): KI612_RS06100 (WP_226442928.1, 432 aa)
- AceB, Malate synthase (COG2225; EC 2.3.3.9): KI612_RS06085 (WP_226442925.1, 532 aa)
